One subsystem of AGORA2 Enterococcus faecium ERR2221309, a genome-scale metabolic model of Enterococcus faecium ERR2221309, version 2.01: 141 reactions and 152 genes (part 2 of 2).

reaction | equation | compartment | EC | gene rule | PMID
Glycyl-L-methionine transport via ABC system | ATP [cytosol] + Glycyl-L-methionine [extracellular space] + H2O [cytosol] -> ADP [cytosol] + Glycyl-L-methionine [cytosol] + H+ [cytosol] + phosphate [cytosol] | several | - | (ERR2221309.contigs.RAST.CDS.410 or ERR2221309.contigs.RAST.CDS.2173) or (ERR2221309.contigs.RAST.CDS.2175 or ERR2221309.contigs.RAST.CDS.412) or (ERR2221309.contigs.RAST.CDS.409 or ERR2221309.contigs.RAST.CDS.2174) or (ERR2221309.contigs.RAST.CDS.413 or ERR2221309.contigs.RAST.CDS.2178) | -
Glycyl-L-phenylalanine transport via ABC system | ATP [cytosol] + Glycylphenylalanine [extracellular space] + H2O [cytosol] -> ADP [cytosol] + Glycylphenylalanine [cytosol] + H+ [cytosol] + phosphate [cytosol] | several | - | (ERR2221309.contigs.RAST.CDS.2173 or ERR2221309.contigs.RAST.CDS.410) or (ERR2221309.contigs.RAST.CDS.2175 or ERR2221309.contigs.RAST.CDS.412) or (ERR2221309.contigs.RAST.CDS.409 or ERR2221309.contigs.RAST.CDS.2174) or (ERR2221309.contigs.RAST.CDS.413 or ERR2221309.contigs.RAST.CDS.2178) | -
Glycyl-L-proline transport via ABC system | ATP [cytosol] + Glycylproline [extracellular space] + H2O [cytosol] -> ADP [cytosol] + Glycylproline [cytosol] + H+ [cytosol] + phosphate [cytosol] | several | - | (ERR2221309.contigs.RAST.CDS.2173 or ERR2221309.contigs.RAST.CDS.410) or (ERR2221309.contigs.RAST.CDS.412 or ERR2221309.contigs.RAST.CDS.2175) or (ERR2221309.contigs.RAST.CDS.2174 or ERR2221309.contigs.RAST.CDS.409) or (ERR2221309.contigs.RAST.CDS.413 or ERR2221309.contigs.RAST.CDS.2178) | -
Glycyl-L-tyrosine transport via ABC system | ATP [cytosol] + Glycyl-L-tyrosine [extracellular space] + H2O [cytosol] -> ADP [cytosol] + Glycyl-L-tyrosine [cytosol] + H+ [cytosol] + phosphate [cytosol] | several | - | (ERR2221309.contigs.RAST.CDS.2173 or ERR2221309.contigs.RAST.CDS.410) or (ERR2221309.contigs.RAST.CDS.412 or ERR2221309.contigs.RAST.CDS.2175) or (ERR2221309.contigs.RAST.CDS.409 or ERR2221309.contigs.RAST.CDS.2174) or (ERR2221309.contigs.RAST.CDS.2178 or ERR2221309.contigs.RAST.CDS.413) | -
Glycine Reversible Transport via Proton Symport | Glycine [extracellular space] + H+ [extracellular space] <-> Glycine [cytosol] + H+ [cytosol] | several | - | ERR2221309.contigs.RAST.CDS.378 | -
H2O Transport via Diffusion | H2O [extracellular space] <-> H2O [cytosol] | several | - | - | -
Heme transport via ABC system | ATP [cytosol] + H2O [cytosol] + Protoheme [extracellular space] -> ADP [cytosol] + H+ [cytosol] + Protoheme [cytosol] + phosphate [cytosol] | several | 3.6.3.41 | - | -
Mercury (Hg+2) ABC transporter | ATP [cytosol] + H2O [cytosol] + Hg2+ [cytosol] -> ADP [cytosol] + H+ [cytosol] + Hg2+ [extracellular space] + phosphate [cytosol] | several | - | ERR2221309.contigs.RAST.CDS.2303 or ERR2221309.contigs.RAST.CDS.1711 or ERR2221309.contigs.RAST.CDS.1927 or ERR2221309.contigs.RAST.CDS.1712 or ERR2221309.contigs.RAST.CDS.1717 or ERR2221309.contigs.RAST.CDS.1740 | -
L-histidine reversible transport via proton symport | H+ [extracellular space] + L-histidine [extracellular space] <-> H+ [cytosol] + L-histidine [cytosol] | several | - | - | -
Hypoxanthine Transport | Hypoxanthine [extracellular space] <-> Hypoxanthine [cytosol] | several | - | ERR2221309.contigs.RAST.CDS.706 or ERR2221309.contigs.RAST.CDS.339 | -
L-isoleucine reversible transport via proton symport | H+ [extracellular space] + L-isoleucine [extracellular space] <-> H+ [cytosol] + L-isoleucine [cytosol] | several | - | ERR2221309.contigs.RAST.CDS.376 or ERR2221309.contigs.RAST.CDS.2402 | -
Lactose transport via PEP:Pyr PTS | Lactose [extracellular space] + Phosphoenolpyruvate [cytosol] -> Lactose 6-phosphate [cytosol] + Pyruvate [cytosol] | several | 2.8.3.1 | (ERR2221309.contigs.RAST.CDS.1062 or ERR2221309.contigs.RAST.CDS.635) or (ERR2221309.contigs.RAST.CDS.1063 or ERR2221309.contigs.RAST.CDS.636) or (ERR2221309.contigs.RAST.CDS.635 or ERR2221309.contigs.RAST.CDS.1062) | -
lactose transport via ABC system (import) | ATP [cytosol] + H2O [cytosol] + Lactose [extracellular space] -> ADP [cytosol] + H+ [cytosol] + Lactose [cytosol] + phosphate [cytosol] | several | - | unknown gene and ERR2221309.contigs.RAST.CDS.2648 and ERR2221309.contigs.RAST.CDS.1659 | -
L-leucine reversible transport via proton symport | H+ [extracellular space] + L-leucine [extracellular space] <-> H+ [cytosol] + L-leucine [cytosol] | several | - | ERR2221309.contigs.RAST.CDS.2402 or ERR2221309.contigs.RAST.CDS.376 | -
L-Lactate Reversible Transport via Proton Symport | H+ [extracellular space] + L-lactate [extracellular space] <-> H+ [cytosol] + L-lactate [cytosol] | several | - | - | -
maltohexaose transport via ABC system | ATP [cytosol] + H2O [cytosol] + Maltohexaose [extracellular space] -> ADP [cytosol] + H+ [cytosol] + Maltohexaose [cytosol] + phosphate [cytosol] | several | - | (ERR2221309.contigs.RAST.CDS.1884 or ERR2221309.contigs.RAST.CDS.2817) or (ERR2221309.contigs.RAST.CDS.1421 or ERR2221309.contigs.RAST.CDS.1883) or ERR2221309.contigs.RAST.CDS.1885 | -
Maltotriose transport via ABC system | ATP [cytosol] + H2O [cytosol] + maltotriose [extracellular space] -> ADP [cytosol] + H+ [cytosol] + maltotriose [cytosol] + phosphate [cytosol] | several | 3.6.3 | ERR2221309.contigs.RAST.CDS.1885 and (ERR2221309.contigs.RAST.CDS.1421 or ERR2221309.contigs.RAST.CDS.1883) and (ERR2221309.contigs.RAST.CDS.1884 or ERR2221309.contigs.RAST.CDS.2817) and unknown gene | -
maltose transport via ABC system | ATP [cytosol] + H2O [cytosol] + Maltose [extracellular space] -> ADP [cytosol] + H+ [cytosol] + Maltose [cytosol] + phosphate [cytosol] | several | 3.6.3.19 | ((ERR2221309.contigs.RAST.CDS.756 or ERR2221309.contigs.RAST.CDS.1319 or ERR2221309.contigs.RAST.CDS.922) and (ERR2221309.contigs.RAST.CDS.754 or ERR2221309.contigs.RAST.CDS.923 or ERR2221309.contigs.RAST.CDS.1320) and (ERR2221309.contigs.RAST.CDS.1318 or ERR2221309.contigs.RAST.CDS.921 or ERR2221309.contigs.RAST.CDS.755)) or ERR2221309.contigs.RAST.CDS.2161 or (ERR2221309.contigs.RAST.CDS.2648 and unknown gene and ERR2221309.contigs.RAST.CDS.1659) or ((ERR2221309.contigs.RAST.CDS.1421 or ERR2221309.contigs.RAST.CDS.1883) and (ERR2221309.contigs.RAST.CDS.2817 or ERR2221309.contigs.RAST.CDS.1884) and ERR2221309.contigs.RAST.CDS.1885) | -
maltose transport via PEP:Pyr PTS | Maltose [extracellular space] + Phosphoenolpyruvate [cytosol] -> Maltose 6-phosphate [cytosol] + Pyruvate [cytosol] | several | - | ERR2221309.contigs.RAST.CDS.1011 and unknown gene and ERR2221309.contigs.RAST.CDS.1348 and ERR2221309.contigs.RAST.CDS.1011 | -
mannotriose transport via ABC transporter | ATP [cytosol] + H2O [cytosol] + mannotriose (beta-1,4) [extracellular space] -> ADP [cytosol] + H+ [cytosol] + mannotriose (beta-1,4) [cytosol] + phosphate [cytosol] | several | - | - | -
mannose transport via ABC transporter | ATP [cytosol] + H2O [cytosol] + D-Mannose [extracellular space] -> ADP [cytosol] + H+ [cytosol] + D-Mannose [cytosol] + phosphate [cytosol] | several | - | - | -
D-mannose transport via PEP:Pyr PTS | D-Mannose [extracellular space] + Phosphoenolpyruvate [cytosol] -> D-Mannose 6-phosphate [cytosol] + Pyruvate [cytosol] | several | - | (ERR2221309.contigs.RAST.CDS.178 or ERR2221309.contigs.RAST.CDS.2713 or ERR2221309.contigs.RAST.CDS.25 or ERR2221309.contigs.RAST.CDS.2150) or (unknown gene and (ERR2221309.contigs.RAST.CDS.2714 or ERR2221309.contigs.RAST.CDS.26 or ERR2221309.contigs.RAST.CDS.2151) and (ERR2221309.contigs.RAST.CDS.27 or ERR2221309.contigs.RAST.CDS.2152 or ERR2221309.contigs.RAST.CDS.28 or ERR2221309.contigs.RAST.CDS.180 or ERR2221309.contigs.RAST.CDS.2715) and ERR2221309.contigs.RAST.CDS.1348 and (ERR2221309.contigs.RAST.CDS.2153 or ERR2221309.contigs.RAST.CDS.177 or ERR2221309.contigs.RAST.CDS.27)) | -
L-methionyl-L-alanine transport via ABC system | ATP [cytosol] + H2O [cytosol] + L-methionyl-L-alanine [extracellular space] -> ADP [cytosol] + H+ [cytosol] + L-methionyl-L-alanine [cytosol] + phosphate [cytosol] | several | - | (ERR2221309.contigs.RAST.CDS.2173 or ERR2221309.contigs.RAST.CDS.410) or (ERR2221309.contigs.RAST.CDS.412 or ERR2221309.contigs.RAST.CDS.2175) or (ERR2221309.contigs.RAST.CDS.409 or ERR2221309.contigs.RAST.CDS.2174) or (ERR2221309.contigs.RAST.CDS.2178 or ERR2221309.contigs.RAST.CDS.413) | -
D-methionine transport via ABC system | ATP [cytosol] + H2O [cytosol] + D-Methionine [extracellular space] -> ADP [cytosol] + H+ [cytosol] + D-Methionine [cytosol] + phosphate [cytosol] | several | - | (ERR2221309.contigs.RAST.CDS.2772 or ERR2221309.contigs.RAST.CDS.2693) and (ERR2221309.contigs.RAST.CDS.2692 or ERR2221309.contigs.RAST.CDS.2773) and unknown gene | -
L-methionine S-oxide transport via ABC system | ATP [cytosol] + H2O [cytosol] + L-Methionine Sulfoxide [extracellular space] -> ADP [cytosol] + H+ [cytosol] + L-Methionine Sulfoxide [cytosol] + phosphate [cytosol] | several | - | unknown gene and (ERR2221309.contigs.RAST.CDS.2773 or ERR2221309.contigs.RAST.CDS.2692) and (ERR2221309.contigs.RAST.CDS.2772 or ERR2221309.contigs.RAST.CDS.2693) | -
L-methionine R-oxide transport via ABC system | ATP [cytosol] + H2O [cytosol] + L-methionine-R-sulfoxide [extracellular space] -> ADP [cytosol] + H+ [cytosol] + L-methionine-R-sulfoxide [cytosol] + phosphate [cytosol] | several | - | unknown gene and (ERR2221309.contigs.RAST.CDS.2773 or ERR2221309.contigs.RAST.CDS.2692) and (ERR2221309.contigs.RAST.CDS.2693 or ERR2221309.contigs.RAST.CDS.2772) | -
L-methionine transport via ABC system | ATP [cytosol] + H2O [cytosol] + L-methionine [extracellular space] -> ADP [cytosol] + H+ [cytosol] + L-methionine [cytosol] + phosphate [cytosol] | several | - | (ERR2221309.contigs.RAST.CDS.2693 or ERR2221309.contigs.RAST.CDS.2772) and (ERR2221309.contigs.RAST.CDS.2773 or ERR2221309.contigs.RAST.CDS.2692) and unknown gene | -
Menaquinone Secretion/ Uptake (Menaquinone 8) | Menaquinone 8 [cytosol] <-> Menaquinone 8 [extracellular space] | several | - | - | -
mannitol transport via PEP:Pyr PTS | D-Mannitol [extracellular space] + Phosphoenolpyruvate [cytosol] -> D-Mannitol 1-phosphate [cytosol] + Pyruvate [cytosol] | several | - | unknown gene and (ERR2221309.contigs.RAST.CDS.87 or ERR2221309.contigs.RAST.CDS.1448 or ERR2221309.contigs.RAST.CDS.1453) and ERR2221309.contigs.RAST.CDS.1348 and (ERR2221309.contigs.RAST.CDS.1452 or ERR2221309.contigs.RAST.CDS.1446) and (ERR2221309.contigs.RAST.CDS.1452 or ERR2221309.contigs.RAST.CDS.1446) | -
manganese transport via ABC system | ATP [cytosol] + H2O [cytosol] + Mn2+ [extracellular space] -> ADP [cytosol] + H+ [cytosol] + Mn2+ [cytosol] + phosphate [cytosol] | several | 3.6.3.35 | unknown gene and ERR2221309.contigs.RAST.CDS.2619 and (ERR2221309.contigs.RAST.CDS.2620 or ERR2221309.contigs.RAST.CDS.1031) and (ERR2221309.contigs.RAST.CDS.2621 or ERR2221309.contigs.RAST.CDS.1032) | -
manganese transport in via proton symport | H+ [extracellular space] + Mn2+ [extracellular space] -> H+ [cytosol] + Mn2+ [cytosol] | several | - | ERR2221309.contigs.RAST.CDS.2419 | -
Menaquinone 7 secretion | Menaquinone 7 [cytosol] -> Menaquinone 7 [extracellular space] | several | - | - | -
Nicotinic acid transport by proton symport reversible | H+ [cytosol] + Nicotinate [cytosol] <-> H+ [extracellular space] + Nicotinate [extracellular space] | several | - | - | -
Sodium Proton Antiporter (H:Na Is 1:1) | H+ [extracellular space] + Sodium [cytosol] <-> H+ [cytosol] + Sodium [extracellular space] | several | - | (ERR2221309.contigs.RAST.CDS.1902 or ERR2221309.contigs.RAST.CDS.1583) or ((ERR2221309.contigs.RAST.CDS.1902 or ERR2221309.contigs.RAST.CDS.1583) and unknown gene) | -
Transport of Ammonium ion | Ammonium [extracellular space] <-> Ammonium [cytosol] | several | 3.2.1.18 | - | -
nitrite transport in via proton symport, reversible | H+ [extracellular space] + Nitrite [extracellular space] <-> H+ [cytosol] + Nitrite [cytosol] | several | - | ERR2221309.contigs.RAST.CDS.622 | -
O2 transport in via diffusion | O2 [extracellular space] -> O2 [cytosol] | several | - | - | -
Octadecanoate transport via proton symport | H+ [extracellular space] + octadecanoate (n-C18:0) [extracellular space] -> H+ [cytosol] + octadecanoate (n-C18:0) [cytosol] | several | - | - | -
Lead (Pb+2) ABC transporter | ATP [cytosol] + H2O [cytosol] + Lead [cytosol] -> ADP [cytosol] + H+ [cytosol] + Lead [extracellular space] + phosphate [cytosol] | several | - | ERR2221309.contigs.RAST.CDS.1712 or ERR2221309.contigs.RAST.CDS.1927 or ERR2221309.contigs.RAST.CDS.1711 or ERR2221309.contigs.RAST.CDS.2303 or ERR2221309.contigs.RAST.CDS.1717 or ERR2221309.contigs.RAST.CDS.1740 | -
L-phenylalanine reversible transport via proton symport | H+ [extracellular space] + L-phenylalanine [extracellular space] <-> H+ [cytosol] + L-phenylalanine [cytosol] | several | - | - | -
phosphate transport via ABC system | ATP [cytosol] + H2O [cytosol] + phosphate [extracellular space] -> ADP [cytosol] + H+ [cytosol] + 2 phosphate [cytosol] | several | 3.6.3.27 | ERR2221309.contigs.RAST.CDS.2440 and (ERR2221309.contigs.RAST.CDS.2438 or ERR2221309.contigs.RAST.CDS.2439) and (ERR2221309.contigs.RAST.CDS.2442 or ERR2221309.contigs.RAST.CDS.12) and ERR2221309.contigs.RAST.CDS.2441 | -
Pantothenate transport via ECF transporter | ATP [cytosol] + H2O [cytosol] + (R)-Pantothenate [extracellular space] -> ADP [cytosol] + H+ [cytosol] + phosphate [cytosol] + (R)-Pantothenate [cytosol] | several | - | - | -
L-proline transport via ABC system | ATP [cytosol] + H2O [cytosol] + L-proline [extracellular space] -> ADP [cytosol] + H+ [cytosol] + phosphate [cytosol] + L-proline [cytosol] | several | - | ERR2221309.contigs.RAST.CDS.2027 or ERR2221309.contigs.RAST.CDS.2026 | -
Putrescine-ABC transport | ATP [cytosol] + H2O [cytosol] + Putrescine [extracellular space] -> ADP [cytosol] + H+ [cytosol] + phosphate [cytosol] + Putrescine [cytosol] | several | 3.6.3.31 | unknown genes and ERR2221309.contigs.RAST.CDS.2720 and unknown gene and ERR2221309.contigs.RAST.CDS.2721 and ERR2221309.contigs.RAST.CDS.2722 and ERR2221309.contigs.RAST.CDS.2719 | -
Ubiquinone-8 uptake via ABC transporter | ATP [cytosol] + H2O [cytosol] + Ubiquinone-8 [extracellular space] -> ADP [cytosol] + H+ [cytosol] + phosphate [cytosol] + Ubiquinone-8 [cytosol] | several | - | - | -
riboflavin transport in via proton symport reversible | H+ [extracellular space] + Riboflavin [extracellular space] <-> H+ [cytosol] + Riboflavin [cytosol] | several | - | ERR2221309.contigs.RAST.CDS.1604 | -
salicin transport via PEP:Pyr PTS | Phosphoenolpyruvate [cytosol] + Salicin [extracellular space] -> Pyruvate [cytosol] + Salicin 6-phosphate [cytosol] | several | - | ERR2221309.contigs.RAST.CDS.1348 and (ERR2221309.contigs.RAST.CDS.2414 or ERR2221309.contigs.RAST.CDS.2796) and (ERR2221309.contigs.RAST.CDS.2414 or ERR2221309.contigs.RAST.CDS.2796) and unknown gene and (ERR2221309.contigs.RAST.CDS.2414 or ERR2221309.contigs.RAST.CDS.2796) | -
D sorbitol transport via PEPPyr PTS | Phosphoenolpyruvate [cytosol] + D-glucitol [extracellular space] -> Pyruvate [cytosol] + D-Sorbitol 6-phosphate [cytosol] | several | - | ERR2221309.contigs.RAST.CDS.1730 and ERR2221309.contigs.RAST.CDS.1729 and unknown gene and ERR2221309.contigs.RAST.CDS.1348 and (ERR2221309.contigs.RAST.CDS.1542 or ERR2221309.contigs.RAST.CDS.1435) | -
L-serine reversible transport via proton symport | H+ [extracellular space] + L-serine [extracellular space] <-> H+ [cytosol] + L-serine [cytosol] | several | - | ERR2221309.contigs.RAST.CDS.378 | -
Siroheme transport via ABC system | ATP [cytosol] + H2O [cytosol] + Siroheme [extracellular space] -> ADP [cytosol] + H+ [cytosol] + phosphate [cytosol] + Siroheme [cytosol] | several | - | - | -
sulfate transport in via proton symport | H+ [extracellular space] + sulfate [extracellular space] <-> H+ [cytosol] + sulfate [cytosol] | several | - | ERR2221309.contigs.RAST.CDS.1173 | -
spermidine transport via ABC system | ATP [cytosol] + H2O [cytosol] + Spermidine [extracellular space] -> ADP [cytosol] + H+ [cytosol] + phosphate [cytosol] + Spermidine [cytosol] | several | 3.6.3.31 | ERR2221309.contigs.RAST.CDS.2719 and ERR2221309.contigs.RAST.CDS.2722 and ERR2221309.contigs.RAST.CDS.2720 and unknown genes and ERR2221309.contigs.RAST.CDS.2721 and unknown gene | -
stachyose transport via ABC system (import) | ATP [cytosol] + H2O [cytosol] + Stachyose [extracellular space] -> ADP [cytosol] + H+ [cytosol] + phosphate [cytosol] + Stachyose [cytosol] | several | - | - | -
succinate transport via proton symport | H+ [extracellular space] + Succinate [extracellular space] <-> H+ [cytosol] + Succinate [cytosol] | several | - | - | -
sucrose transport via PEP:Pyr PTS | Phosphoenolpyruvate [cytosol] + Sucrose [extracellular space] -> Pyruvate [cytosol] + Sucrose 6-phosphate [cytosol] | several | 2.7.1.69 | unknown gene and ERR2221309.contigs.RAST.CDS.2760 and ERR2221309.contigs.RAST.CDS.2760 and ERR2221309.contigs.RAST.CDS.1348 | -
Thiamine Transport in via Proton Antiport | H+ [cytosol] + Thiamin [extracellular space] <-> H+ [extracellular space] + Thiamin [cytosol] | several | - | - | -
L-threonine reversible transport via proton symport | H+ [extracellular space] + L-threonine [extracellular space] <-> H+ [cytosol] + L-threonine [cytosol] | several | - | - | -
trehalose transport via PEP:Pyr PTS | Phosphoenolpyruvate [cytosol] + Trehalose [extracellular space] -> Pyruvate [cytosol] + alpha,alpha-Trehalose 6-phosphate [cytosol] | several | 2.7.1.69 | ERR2221309.contigs.RAST.CDS.613 and ERR2221309.contigs.RAST.CDS.613 and ERR2221309.contigs.RAST.CDS.1348 and unknown gene | -
L-tryptophan reversible transport via proton symport | H+ [extracellular space] + L-tryptophan [extracellular space] <-> H+ [cytosol] + L-tryptophan [cytosol] | several | - | - | -
Tyramine transport in via proton symport reversible | H+ [extracellular space] + Tyramine [extracellular space] <-> H+ [cytosol] + Tyramine [cytosol] | several | - | - | -
L-tyrosine reversible transport via proton symport | H+ [extracellular space] + L-tyrosine [extracellular space] <-> H+ [cytosol] + L-tyrosine [cytosol] | several | - | - | -
uracil transport in via proton symport | H+ [extracellular space] + uracil [extracellular space] -> H+ [cytosol] + uracil [cytosol] | several | - | ERR2221309.contigs.RAST.CDS.1792 | -
L-valine reversible transport via proton symport | H+ [extracellular space] + L-valine [extracellular space] <-> H+ [cytosol] + L-valine [cytosol] | several | - | ERR2221309.contigs.RAST.CDS.2402 or ERR2221309.contigs.RAST.CDS.376 | -
xanthine transport in via proton symport | H+ [extracellular space] + Xanthine [extracellular space] -> H+ [cytosol] + Xanthine [cytosol] | several | - | ERR2221309.contigs.RAST.CDS.1665 | -
D-Xylose Reversible Transport | aldehydo-D-xylose [extracellular space] <-> aldehydo-D-xylose [cytosol] | several | - | ERR2221309.contigs.RAST.CDS.1426 | -
Major Facilitator(MFS) TCDB:2.A.1.14.6 | Chloride [extracellular space] <-> Chloride [cytosol] | several | - | ERR2221309.contigs.RAST.CDS.346 | -
Copper transport via ABC system | ATP [cytosol] + Cu2+ [extracellular space] + H2O [cytosol] -> ADP [cytosol] + Cu2+ [cytosol] + H+ [cytosol] + phosphate [cytosol] | several | 3.6.3.4 | ERR2221309.contigs.RAST.CDS.2303 or ERR2221309.contigs.RAST.CDS.1711 or ERR2221309.contigs.RAST.CDS.1927 or ERR2221309.contigs.RAST.CDS.1712 or ERR2221309.contigs.RAST.CDS.1717 or ERR2221309.contigs.RAST.CDS.1740 | -
Copper export via ATPase | ATP [cytosol] + Cu2+ [cytosol] + H2O [cytosol] -> ADP [cytosol] + Cu2+ [extracellular space] + H+ [cytosol] + phosphate [cytosol] | several | 3.6.3, 3.6.3.4 | ERR2221309.contigs.RAST.CDS.1717 or ERR2221309.contigs.RAST.CDS.1740 or ERR2221309.contigs.RAST.CDS.2303 or ERR2221309.contigs.RAST.CDS.1711 or ERR2221309.contigs.RAST.CDS.1927 or ERR2221309.contigs.RAST.CDS.1712 | -
magnesium transport via ABC system | ATP [cytosol] + H2O [cytosol] + magnesium [extracellular space] -> ADP [cytosol] + H+ [cytosol] + magnesium [cytosol] + phosphate [cytosol] | several | 3.6.3.2 | - | -
magnesium transport in/out via permease (no H+) | magnesium [cytosol] <-> magnesium [extracellular space] | several | - | ERR2221309.contigs.RAST.CDS.1401 | -
D-ribose transport out via ABC system | ATP [cytosol] + H2O [cytosol] + D-ribose [cytosol] -> ADP [cytosol] + H+ [cytosol] + phosphate [cytosol] + D-ribose [extracellular space] | several | - | ERR2221309.contigs.RAST.CDS.1824 and unknown genes | -
D-ribose transport via ABC system | ATP [cytosol] + H2O [cytosol] + D-ribose [extracellular space] -> ADP [cytosol] + H+ [cytosol] + phosphate [cytosol] + D-ribose [cytosol] | several | 3.6.3.17 | unknown genes and ERR2221309.contigs.RAST.CDS.1824 | -

Subsystem: Transport, extracellular